Metabolism of xenobiotics by cytochrome P450 in Anaeromassilibacillus sp. Marseille-P3371 / Clostridia bacterium UC5.1-1E11 (metagenomic species pangenome msp_0370)
Subsystem of Gut microbiome atlas model msp_0370, a genome-scale metabolic model of Anaeromassilibacillus sp. Marseille-P3371 / Clostridia bacterium UC5.1-1E11 (metagenomic species pangenome msp_0370). It holds 25 reactions.
The model file names no subsystems; reactions are grouped by the subsystem or pathway that their identifiers have in BiGG, VMH, KEGG or MetaCyc, so a group may be only a fragment of its pathway.

1. (1R,2S)-naphthalene 1,2-oxide hydrolase, EC 3.3.2.9
   H2O + (1R,2S)-Naphthalene epoxide ⇌ 1,2-Dihydronaphthalene-1,2-diol  (cytosol)

2. (1S,2R)-naphthalene 1,2-oxide hydrolase, EC 3.3.2.9
   H2O + (1S,2R)-Naphthalene epoxide ⇌ 1,2-Dihydronaphthalene-1,2-diol  (cytosol)

3. 1,2-Dihydronaphthalene-1,2-diol dehydrogenase, EC 1.3.1.20
   NADP + 1,2-Dihydronaphthalene-1,2-diol → NADPH + H+ + 1,2-Naphthalenediol  (cytosol)

4. 1-nitronaphthalene-5,6-oxide hydrolase, EC 3.3.2.9
   H2O + 1-Nitronaphthalene-5,6-oxide ⇌ 1,2-Dihydro-5-nitro-1,2-naphthalenediol  (cytosol)

5. bromobenzene-3,4-oxide hydrolase, EC 3.3.2.9
   H2O + Bromobenzene-3,4-oxide ⇌ Bromobenzene-3,4-dihydrodiol  (cytosol)

6. bromobenzene-2,3-oxide hydrolase, EC 3.3.2.9
   H2O + Bromobenzene-2,3-oxide ⇌ Bromobenzene-2,3-dihydrodiol  (cytosol)

7. benzo[a]pyrene-7,8-oxide hydrolase, EC 3.3.2.9
   H2O + Benzo[a]pyrene-7,8-oxide ⇌ Benzo[a]pyrene-7,8-diol  (cytosol)

8. Benzo[a]pyrene-7,8-diol:glutathione R-transferase, EC 2.5.1.18
   GSH + Benzo[a]pyrene-7,8-diol ⇌ H2O + 7,8-Dihydro-7-hydroxy-8-S-glutathionyl-benzo[a]pyrene  (cytosol)

9. 2,2-Dichloroacetaldehyde:glutathione R-transferase, EC 2.5.1.18
   S-(2,2-Dichloro-1-hydroxy)ethyl glutathione → GSH + 2,2-Dichloroacetaldehyde  (cytosol)

10. RX:glutathione R-transferase, EC 2.5.1.18
   GSH + (1R,2S)-Naphthalene epoxide → (1R)-Hydroxy-(2R)-glutathionyl-1,2-dihydronaphthalene  (cytosol)

11. RX:glutathione R-transferase, EC 2.5.1.18
   GSH + (1S,2R)-Naphthalene epoxide → (1R)-Glutathionyl-(2R)-hydroxy-1,2-dihydronaphthalene  (cytosol)

12. RX:glutathione R-transferase, EC 2.5.1.18
   GSH + (1S,2R)-Naphthalene epoxide → (1S)-Hydroxy-(2S)-glutathionyl-1,2-dihydronaphthalene  (cytosol)

13. 1-Nitronaphthalene-7,8-oxide:glutathione R-transferase, EC 2.5.1.18
   GSH + 1-Nitronaphthalene-7,8-oxide → 1-Nitro-7-hydroxy-8-glutathionyl-7,8-dihydronaphthalene  (cytosol)

14. 1-Nitronaphthalene-7,8-oxide:glutathione R-transferase, EC 2.5.1.18
   GSH + 1-Nitronaphthalene-7,8-oxide → 1-Nitro-7-glutathionyl-8-hydroxy-7,8-dihydronaphthalene  (cytosol)

15. 1-Nitronaphthalene-5,6-oxide:glutathione R-transferase, EC 2.5.1.18
   GSH + 1-Nitronaphthalene-5,6-oxide → 1-Nitro-5-hydroxy-6-glutathionyl-5,6-dihydronaphthalene  (cytosol)

16. 1-Nitronaphthalene-5,6-oxide:glutathione R-transferase, EC 2.5.1.18
   GSH + 1-Nitronaphthalene-5,6-oxide → 1-Nitro-5-glutathionyl-6-hydroxy-5,6-dihydronaphthalene  (cytosol)

17. Bromobenzene-3,4-oxide:glutathione R-transferase, EC 2.5.1.18
   GSH + Bromobenzene-3,4-oxide ⇌ 3,4-Dihydro-3-hydroxy-4-S-glutathionyl bromobenzene  (cytosol)

18. Bromobenzene-2,3-oxide:glutathione R-transferase, EC 2.5.1.18
   GSH + Bromobenzene-2,3-oxide ⇌ 2,3-Dihydro-2-S-glutathionyl-3-hydroxy bromobenzene  (cytosol)

19. Benzo[a]pyrene-4,5-oxide:glutathione R-transferase, EC 2.5.1.18
   GSH + Benzo[a]pyrene-4,5-oxide → 4,5-Dihydro-4-hydroxy-5-S-glutathionyl-benzo[a]pyrene  (cytosol)

20. 1,1-Dichloroethylene epoxide:glutathione R-transferase, EC 2.5.1.18
   GSH + 2,2-Dichlorooxirane ⇌ H+ + Cl- + 2-(S-Glutathionyl)acetyl chloride  (cytosol)

21. Chloroacetyl chloride:glutathione R-transferase, EC 2.5.1.18
   GSH + Chloroacetyl chloride ⇌ H+ + Cl- + S-(2-Chloroacetyl)glutathione  (cytosol)

22. Trichloroethene:glutathione R-transferase, EC 2.5.1.18
   GSH + TCE ⇌ H+ + Cl- + DCVG  (cytosol)

23. 2-(S-Glutathionyl)acetyl chloride:glutathione R-transferase, EC 2.5.1.18
   GSH + 2-(S-Glutathionyl)acetyl chloride ⇌ H+ + Cl- + 2-(S-Glutathionyl)acetyl glutathione  (cytosol)

24. 1,2-Dibromoethane:glutathione R-transferase, EC 2.5.1.18
   GSH + 1,2-Dibromoethane ⇌ H+ + 2 HBr + Glutathione episulfonium ion  (cytosol)

25. 2-Bromoacetaldehyde:glutathione R-transferase, EC 2.5.1.18
   GSH + 2-Bromoacetaldehyde ⇌ H+ + HBr + S-(Formylmethyl)glutathione  (cytosol)